Fatty acid biosynthesis in Janthinobacterium violaceinigrum

Class: Lipid metabolism. Proteins placed by automatic annotation (unreviewed entries).

Member: enoyl-[acyl-carrier-protein] reductase (NADH) (EC 1.3.1.9). Genes: fabI (GCN75_12495, A0A6I1I3H8), fabI (GCN75_21960, A0A6I1I6V6)
  a 2,3-saturated acyl-[ACP] + NAD(+) = a (2E)-enoyl-[ACP] + NADH + H(+) [RHEA:10240]
Member: beta-ketoacyl-[acyl-carrier-protein] synthase III (EC 2.3.1.180). Genes: fabH (GCN75_21890, A0A6I1I2P0)
  malonyl-[ACP] + acetyl-CoA + H(+) = 3-oxobutanoyl-[ACP] + CO2 + CoA [RHEA:12080]
Member: 3-oxoacyl-[acyl-carrier-protein] reductase (EC 1.1.1.100). Genes: fabG (GCN75_21880, A0A6I1HVQ5)
  a (3R)-hydroxyacyl-[ACP] + NADP(+) = a 3-oxoacyl-[ACP] + NADPH + H(+) [RHEA:17397]
Member: beta-ketoacyl-[acyl-carrier-protein] synthase I (EC 2.3.1.41); beta-ketoacyl-[acyl-carrier-protein] synthase II (EC 2.3.1.179). Genes: fabF (GCN75_21870, A0A6I1HWX9), fabF (GCN75_14900, A0A6I1I3L8)
  a fatty acyl-[ACP] + malonyl-[ACP] + H(+) = a 3-oxoacyl-[ACP] + holo-[ACP] + CO2 [RHEA:22836]
  (9Z)-hexadecenoyl-[ACP] + malonyl-[ACP] + H(+) = 3-oxo-(11Z)-octadecenoyl-[ACP] + holo-[ACP] + CO2 [RHEA:55040]
Other members. Genes: acpP (GCN75_21875, A0A6I1HVR7), GCN75_17680 (A0A6I1I8V2)
